Oxalate degradation in Lentzea guizhouensis

Class: Metabolic intermediate degradation. Proteins placed by automatic annotation (unreviewed entries).

Sub-pathway: CO(2) and formate from oxalate
Step 1 of 2: formyl-CoA transferase (EC 2.8.3.16). Genes: frc (BBK82_32335, A0A1B2HQP6)
  formyl-CoA + oxalate = oxalyl-CoA + formate [RHEA:16545]
